Nitrogen metabolism - Endozoicomonas sp. SCSIO W0465
KEGG pathway enw00910
Organism: Endozoicomonas sp. SCSIO W0465 (Prokaryotes > Bacteria > other Gammaproteobacteria > Endozoicomonas)
Derived from the reference map by orthology, which does not show that the pathway is active here.
Class: Metabolism > Energy metabolism

Reactions
- Nitrate <=> Nitrite. Nitrite + Acceptor + H2O <=> Nitrate + Reduced acceptor (R00798, EC 1.7.99.-). Catalysed by nitrate reductase (cytochrome), electron transfer subunit: MJO57_19455.
- Ammonia => L-Glutamine. ATP + L-Glutamate + Ammonia <=> ADP + Orthophosphate + L-Glutamine (R00253, EC 6.3.1.2). Catalysed by glutamine synthetase: glnA (MJO57_02170), MJO57_23580.
- L-Glutamate <=> Ammonia. L-Glutamate + NAD+ + H2O <=> 2-Oxoglutarate + Ammonia + NADH + H+ (R00243, EC 1.4.1.2). Catalysed by glutamate dehydrogenase: MJO57_19175.
- L-Glutamate <=> Ammonia. L-Glutamate + NADP+ + H2O <=> 2-Oxoglutarate + Ammonia + NADPH + H+ (R00248, EC 1.4.1.13). Catalysed by glutamate synthase (NADPH) large chain: gltB (MJO57_24960); glutamate synthase (NADPH) small chain: MJO57_24955.
- L-Glutamine => L-Glutamate. 2 L-Glutamate + NADP+ <=> L-Glutamine + 2-Oxoglutarate + NADPH + H+ (R00114, EC 1.4.1.13). Catalysed by glutamate synthase (NADPH) large chain: gltB; glutamate synthase (NADPH) small chain: MJO57_24955.
- CO2 => HCO3-. HCO3- + H+ <=> CO2 + H2O (R10092, EC 4.2.1.1). Catalysed by carbonic anhydrase: can (MJO57_29715).
